Cell cycle organisation > cytokinesis
Panicum hallii, MapMan bin assignment (PLAZA 5.0)

Identifier: 13.4
Parent bin: Cell cycle organisation
Child terms with annotated genes: Cell cycle organisation > cytokinesis > preprophase microtubule organization (21); Cell cycle organisation > cytokinesis > cell-plate formation (25); Cell cycle organisation > cytokinesis > phragmoplast microtubule organization (12); Cell cycle organisation > cytokinesis > phragmoplast disassembly (14); Cell cycle organisation > cytokinesis > endoplasmic reticulum (ER) reorganisation (27)

Cell cycle organisation > cytokinesis > preprophase microtubule organization (21):
Pahal.9G254100 Pahal.1G220200 Pahal.1G446500 Pahal.2G182400 Pahal.7G301800 Pahal.2G439800 Pahal.7G213300 Pahal.3G119100 Pahal.4G102700 Pahal.3G000400 Pahal.9G462500 Pahal.1G308100 Pahal.9G591400 Pahal.2G003700 Pahal.1G088200 Pahal.9G135000 Pahal.5G114100 Pahal.2G149000 Pahal.9G044500 Pahal.2G181300 Pahal.9G428800

Cell cycle organisation > cytokinesis > cell-plate formation (25):
Pahal.1G210800, Pahal.2G025200, Pahal.2G064000, Pahal.2G064100, Pahal.2G077600, Pahal.2G146800, Pahal.2G239100, Pahal.2G277300, Pahal.2G278100, Pahal.3G094700, Pahal.3G187100, Pahal.3G188700, Pahal.3G515100, Pahal.4G014100, Pahal.4G336400, Pahal.4G341900, Pahal.5G205700, Pahal.5G505500, Pahal.7G268100, Pahal.9G097100, Pahal.9G115700, Pahal.9G301200, Pahal.9G378300, Pahal.9G592700, Pahal.9G626500

Cell cycle organisation > cytokinesis > phragmoplast microtubule organization (12):
Pahal.1G440400, Pahal.2G462500, Pahal.2G497300, Pahal.3G480200, Pahal.4G084900, Pahal.4G238600, Pahal.5G202500, Pahal.5G426500, Pahal.7G310500, Pahal.7G311100, Pahal.9G086800, Pahal.9G201300

Cell cycle organisation > cytokinesis > phragmoplast disassembly (14):
Pahal.5G203700, Pahal.7G338500, Pahal.9G207000, Pahal.4G321800, Pahal.6G201000, Pahal.6G038900, Pahal.9G505700, Pahal.5G176600, Pahal.5G135000, Pahal.5G334800, Pahal.3G095000, Pahal.9G404400, Pahal.4G327700, Pahal.2G253300

Cell cycle organisation > cytokinesis > endoplasmic reticulum (ER) reorganisation (27):
- Pahal.1G459800
- Pahal.7G331900
- Pahal.5G144600
- Pahal.1G459700
- Pahal.5G197700
- Pahal.3G383800
- Pahal.1G114100
- Pahal.1G085900
- Pahal.9G145200
- Pahal.3G490300
- Pahal.5G168000
- Pahal.9G475100
- Pahal.5G088500
- Pahal.7G224700
- Pahal.3G191400
- Pahal.3G284500
- Pahal.8G217100
- Pahal.7G334300
- Pahal.5G467400
- Pahal.7G291400
- Pahal.3G206000
- Pahal.1G235600
- Pahal.1G315801
- Pahal.5G529200
- Pahal.2G022800
- Pahal.9G063300
- Pahal.4G147000
